Gluconeogenesis in Exophiala oligosperma

Class: Carbohydrate biosynthesis. Proteins placed by automatic annotation (unreviewed entries).

Member: pyruvate, water dikinase (EC 2.7.9.2). Genes: PV06_02843 (A0A0D2EH25)
  pyruvate + ATP + H2O = phosphoenolpyruvate + AMP + phosphate + 2 H(+) [RHEA:11364]
Member: triose-phosphate isomerase (EC 5.3.1.1). Genes: PV06_08730 (A0A0D2BN33), PV06_01035 (A0A0D2EKN0)
  D-glyceraldehyde 3-phosphate = dihydroxyacetone phosphate [RHEA:18585]
Member: phosphoenolpyruvate carboxykinase (ATP) (EC 4.1.1.49). Genes: PV06_03187 (A0A0D2AY25)
  oxaloacetate + ATP = phosphoenolpyruvate + ADP + CO2 [RHEA:18617]
Member: pyruvate carboxylase (EC 6.4.1.1). Genes: PV06_05832 (A0A0D2DGW7)
  hydrogencarbonate + pyruvate + ATP = oxaloacetate + ADP + phosphate + H(+) [RHEA:20844]
